Gut microbiome atlas model msp_0102: Glutathione metabolism
Organism: unclassified Bacteroides (metagenomic species pangenome msp_0102)
5 reactions.
The model file names no subsystems; reactions are grouped by the subsystem or pathway that their identifiers have in BiGG, VMH, KEGG or MetaCyc, so a group may be only a fragment of its pathway.

- NADP + Isocitrate → NADPH + CO2 + 2-Oxoglutarate in the cytosol. Isocitrate:NADP+ oxidoreductase (decarboxylating) (EC 1.1.1.42), no gene assigned.
- H2O + GSH ⇌ L-Glutamate + Cys-Gly in the cytosol. glutathione hydralase (periplasmic) (EC 2.3.2.2, 3.4.11.4), no gene assigned.
- H2O + Cys-Gly ⇌ Glycine + L-Cysteine in the cytosol. membrane alanyl aminopeptidase (EC 3.4.11.2, 3.4.11.1, 3.4.11.23, 3.4.13.3), no gene assigned.
- H2O + 2'-Deoxyribonucleoside diphosphate + Tryparedoxin disulfide → 2 H+ + Ribonucleoside diphosphate + Tryparedoxin in the cytosol. 2'-deoxyribonucleoside-diphosphate:tryparedoxin-disulfide (EC 1.17.4.1), no gene assigned.
- TSH + Ribonucleoside diphosphate → H2O + TSST + 2'-Deoxyribonucleoside diphosphate in the cytosol. 2'-deoxyribonucleoside-diphosphate:trypanothione-disulfide (EC 1.17.4.1), no gene assigned.